EMBL GEMs Paenibacillus dendritiformis C454: Galactose metabolism
Organism: Paenibacillus dendritiformis C454
4 reactions and 2 genes.
The model file names no subsystems; reactions are grouped by the subsystem or pathway that their identifiers have in BiGG, VMH, KEGG or MetaCyc, so a group may be only a fragment of its pathway.

reaction | equation | compartment | EC | gene rule | PMID
GALT: Galactose 1 phosphate uridylyltransferase | Alpha-D-Galactose 1-phosphate + H+ + UTP <-> Diphosphate + UDPgalactose | cytosol | 2.7.7.64 | WP_006676992.1 | -
RAFGH: Raffinose galactohydrolase | H2O + Raffinose -> D-Galactose + Sucrose | cytosol | 3.2.1.22 | WP_050979357.1 | -
GLCAASE3: Beta-glucuronidase (tryptophanyl) | H2O + Tryptophanyl-beta-D-glucuronide -> D-Glucuronate + H+ + L-Tryptophan | cytosol | - | - | -
GLCURT: Glucuronosyltransferase (tryptophanyl) | L-Tryptophan + UDP-D-glucuronate <-> UDP + Tryptophanyl-beta-D-glucuronide | cytosol | - | - | -